Organism: Oryza sativa ssp. japonica
Source: MapMan bin assignment (PLAZA 5.0)

Genes assigned to this bin (1):
- LOC4347779 (U11/U12 small nuclear ribonucleoprotein 31 kDa protein)

MapMan bin: RNA processing > pre-mRNA splicing > U12-type-intron-specific minor spliceosome > U11/U12 small nuclear ribonucleoprotein particle (snRNP) > RNA chaperone (U11/U12-31K)
Identifier: 16.2.4.2.3
Parent bin: RNA processing > pre-mRNA splicing > U12-type-intron-specific minor spliceosome > U11/U12 small nuclear ribonucleoprotein particle (snRNP)
